Organism: Panicum virgatum
Source: PlantRegMap (part 2 of 3)

Genes with the motif in their promoter, continued:
Pavir.5KG578400, Pavir.5KG181600, Pavir.7KG151200, Pavir.J689900, Pavir.7NG143200, Pavir.2NG161400, Pavir.1KG026300, Pavir.9KG587200, Pavir.7NG242500, Pavir.3KG201400, Pavir.4NG193800, Pavir.4KG246300, Pavir.5KG493000, Pavir.1KG371400, Pavir.7NG089000, Pavir.7KG222000, Pavir.5KG712200, Pavir.8NG233100, Pavir.9KG156900, Pavir.1NG383800, Pavir.4KG214100, Pavir.4KG388300, Pavir.2KG087700, Pavir.8KG220900, Pavir.3KG514800,
Pavir.8KG316000, Pavir.2NG050400, Pavir.J106700, Pavir.5KG608800, Pavir.4NG012300, Pavir.4KG304700, Pavir.7KG269900, Pavir.4KG189300, Pavir.5NG557000, Pavir.J627600, Pavir.3KG161600, Pavir.5KG732800, Pavir.8NG281800, Pavir.1NG056300, Pavir.1NG111000, Pavir.1KG556000, Pavir.1KG397200, Pavir.2KG552300, Pavir.8KG350500, Pavir.5NG628900, Pavir.9NG139600, Pavir.8NG110700, Pavir.7NG238900, Pavir.5NG462000, Pavir.3KG393500,
Pavir.6NG368200, Pavir.7NG297700, Pavir.J553400, Pavir.3KG350000, Pavir.3KG132100, Pavir.6KG037000, Pavir.5KG566400, Pavir.1KG130400, Pavir.1KG272000, Pavir.2NG375900, Pavir.1NG217100, Pavir.3KG194000, Pavir.6KG373700, Pavir.9NG584500, Pavir.2KG260500, Pavir.4NG161700, Pavir.5NG269200, Pavir.9NG191800, Pavir.9KG437800, Pavir.1KG362800, Pavir.3KG324500, Pavir.3KG003300, Pavir.5KG694700, Pavir.3KG054000, Pavir.8KG353700,
Pavir.2KG201700, Pavir.J355300, Pavir.9NG406500, Pavir.1NG339900, Pavir.8KG062800, Pavir.1NG456800, Pavir.8NG291800, Pavir.9NG090300, Pavir.8NG057200, Pavir.8NG049600, Pavir.7KG151300, Pavir.5NG421800, Pavir.6NG011800, Pavir.4KG241400, Pavir.4NG234700, Pavir.9KG140700, Pavir.9NG603700, Pavir.3KG234000, Pavir.5NG222900, Pavir.7KG158800, Pavir.3KG421900, Pavir.3KG171500, Pavir.5KG467000, Pavir.2NG497600, Pavir.1KG258000,
Pavir.5KG299100, Pavir.9NG333300, Pavir.7KG178800, Pavir.7KG240900, Pavir.5KG157500, Pavir.6NG005900, Pavir.2NG532900, Pavir.8KG263500, Pavir.5NG266200, Pavir.3KG061300, Pavir.2KG115700, Pavir.9NG687600, Pavir.9NG781800, Pavir.2KG128300, Pavir.4NG193000, Pavir.6KG127100, Pavir.2KG297700, Pavir.5NG228300, Pavir.5KG653400, Pavir.9KG065400, Pavir.1KG266900, Pavir.6KG258600, Pavir.9NG812000, Pavir.7NG073200, Pavir.1KG183600,
Pavir.9NG801400, Pavir.1NG366200, Pavir.1KG283900, Pavir.5KG381900, Pavir.7KG419800, Pavir.6NG329900, Pavir.2NG338900, Pavir.9NG724600, Pavir.5KG612900, Pavir.3KG015500, Pavir.2NG078800, Pavir.2NG215100, Pavir.J717000, Pavir.1NG251600, Pavir.4NG035600, Pavir.1NG147200, Pavir.1NG500600, Pavir.J384600, Pavir.8NG342300, Pavir.1NG520600, Pavir.8KG169600, Pavir.4KG331100, Pavir.2KG526100, Pavir.5KG225800, Pavir.2NG104500,
Pavir.3KG191000, Pavir.9NG722800, Pavir.1KG402700, Pavir.6NG138400, Pavir.9KG390700, Pavir.5KG745300, Pavir.2NG371500, Pavir.J364500, Pavir.9NG755400, Pavir.1NG207400, Pavir.5NG440400, Pavir.9NG261500, Pavir.J061000, Pavir.1KG020600, Pavir.9KG106300, Pavir.4KG212000, Pavir.5NG292900, Pavir.8KG002400, Pavir.9NG260300, Pavir.8KG134900, Pavir.2KG230900, Pavir.J175500, Pavir.6KG151000, Pavir.2KG127300, Pavir.1KG473200,
Pavir.3NG221900, Pavir.5KG169900, Pavir.5KG740300, Pavir.2KG328500, Pavir.5NG286000, Pavir.5NG009200, Pavir.5NG222200, Pavir.9KG130300, Pavir.2KG565400, Pavir.3NG068700, Pavir.5KG118900, Pavir.9KG480700, Pavir.5NG177600, Pavir.7NG084600, Pavir.1NG564400, Pavir.8KG126600, Pavir.8NG090500, Pavir.3KG263900, Pavir.5KG721100, Pavir.2KG050500, Pavir.J435400, Pavir.6NG343500, Pavir.8NG265500, Pavir.2KG511400, Pavir.5NG381600,
Pavir.8NG278000, Pavir.9NG502500, Pavir.5KG309600, Pavir.5KG753100, Pavir.9KG110400, Pavir.8KG222600, Pavir.3NG022700, Pavir.9KG319200, Pavir.8NG193500, Pavir.2NG160900, Pavir.7NG021500, Pavir.2KG481800, Pavir.8NG253700, Pavir.6KG019600, Pavir.3NG161400, Pavir.5KG606900, Pavir.5NG169500, Pavir.5KG499100, Pavir.3NG276900, Pavir.2KG208500, Pavir.J300300, Pavir.5NG365400, Pavir.5KG254700, Pavir.6NG344700, Pavir.3KG335100,
Pavir.1KG501500, Pavir.2KG507900, Pavir.5NG169600, Pavir.5KG413500, Pavir.1KG390900, Pavir.4KG079000, Pavir.9KG051900, Pavir.7NG374000, Pavir.3KG440700, Pavir.4NG344600, Pavir.4KG348800, Pavir.1KG378400, Pavir.3NG325200, Pavir.8NG281200, Pavir.3KG367400, Pavir.3NG132700, Pavir.8NG206700, Pavir.5KG148400, Pavir.1KG020500, Pavir.2KG117700, Pavir.2NG502000, Pavir.3NG085000, Pavir.9NG275000, Pavir.J276500, Pavir.8KG281600,
Pavir.9KG149800, Pavir.7KG380600, Pavir.3KG072400, Pavir.9KG401900, Pavir.J367600, Pavir.1NG143700, Pavir.5KG018400, Pavir.7KG240500, Pavir.7KG312500, Pavir.3KG356100, Pavir.9NG714400, Pavir.7NG191200, Pavir.9KG077600, Pavir.6KG404800, Pavir.1KG209700, Pavir.5KG635700, Pavir.4KG031400, Pavir.1KG104200, Pavir.4NG180600, Pavir.9KG148400, Pavir.3KG085200, Pavir.1KG104300, Pavir.7KG005000, Pavir.7KG181900, Pavir.4NG094500,
Pavir.1KG268100, Pavir.5KG399900, Pavir.5NG506700, Pavir.3NG238400, Pavir.2NG009500, Pavir.3NG267400, Pavir.5KG026900, Pavir.5NG619100, Pavir.J415200, Pavir.6NG358800, Pavir.2NG642100, Pavir.8NG287300, Pavir.2KG202800, Pavir.1KG442000, Pavir.7KG282500, Pavir.5KG480700, Pavir.3KG510300, Pavir.J120700, Pavir.6NG285500, Pavir.6KG059700, Pavir.8KG394600, Pavir.7NG081200, Pavir.2NG229600, Pavir.2NG428000, Pavir.3KG437400,
Pavir.5NG498100, Pavir.5NG215500, Pavir.8KG183600, Pavir.J730400, Pavir.2KG342100, Pavir.2NG039800, Pavir.6NG120800, Pavir.5NG456700, Pavir.5KG544500, Pavir.8KG230200, Pavir.6NG247800, Pavir.5KG531500, Pavir.8NG110800, Pavir.2KG086200, Pavir.3KG574500, Pavir.1NG227900, Pavir.5NG535400, Pavir.8NG132700, Pavir.3KG229600, Pavir.J349900, Pavir.9NG009700, Pavir.5NG321100, Pavir.7NG212400, Pavir.1KG362500, Pavir.1NG038200,
Pavir.5KG288700, Pavir.5NG044900, Pavir.9NG791400, Pavir.8NG198000, Pavir.9NG455700, Pavir.J287100, Pavir.9NG086000, Pavir.9KG545300, Pavir.J714800, Pavir.9NG197500, Pavir.6NG335300, Pavir.6KG315500, Pavir.1NG564500, Pavir.6KG365300, Pavir.4NG089000, Pavir.2NG112000, Pavir.6NG143900, Pavir.9NG441200, Pavir.2KG209200, Pavir.9NG656500, Pavir.5KG005300, Pavir.4KG069800, Pavir.5KG589500, Pavir.4NG237100, Pavir.4NG268200,
Pavir.8NG266700, Pavir.9KG293700, Pavir.2NG378700, Pavir.5NG449500, Pavir.9KG279900, Pavir.3NG008300, Pavir.2NG176900, Pavir.2NG139700, Pavir.5KG014400, Pavir.9KG207300, Pavir.1NG367600, Pavir.2KG585800, Pavir.9NG560500, Pavir.1NG296700, Pavir.1KG542000, Pavir.9NG747000, Pavir.8KG157400, Pavir.3NG308300, Pavir.6NG245900, Pavir.7KG194900, Pavir.6NG274400, Pavir.1NG336100, Pavir.4NG211800, Pavir.9NG112100, Pavir.9NG707700,
Pavir.1NG255600, Pavir.8NG013600, Pavir.1NG273800, Pavir.2NG364700, Pavir.J522900, Pavir.2NG647600, Pavir.5NG384300, Pavir.5KG579900, Pavir.9KG288000, Pavir.5KG097600, Pavir.J573600, Pavir.5KG155400, Pavir.1KG477100, Pavir.9KG071900, Pavir.5KG698800, Pavir.8NG159600, Pavir.1NG085600, Pavir.5KG488400, Pavir.4NG328500, Pavir.5KG673400, Pavir.6NG270400, Pavir.9KG641800, Pavir.1KG116300, Pavir.2NG129800, Pavir.7NG373100,
Pavir.J316600, Pavir.9KG294200, Pavir.6NG023400, Pavir.5KG744500, Pavir.9NG665100, Pavir.6NG163000, Pavir.4KG239100, Pavir.5KG035000, Pavir.2NG432800, Pavir.1KG277200, Pavir.7NG115300, Pavir.2NG588000, Pavir.J017400, Pavir.5KG117700, Pavir.9KG432700, Pavir.2NG008800, Pavir.1NG070300, Pavir.7KG305800, Pavir.8KG058200, Pavir.9NG208900, Pavir.5KG752800, Pavir.9KG248800, Pavir.3NG080400, Pavir.8NG135300, Pavir.1NG186500,
Pavir.2KG059200, Pavir.5KG240700, Pavir.9NG317600, Pavir.4NG073700, Pavir.3KG245200, Pavir.1KG319900, Pavir.6NG342900, Pavir.5NG275700, Pavir.2KG333400, Pavir.J493900, Pavir.2KG536900, Pavir.J096100, Pavir.5KG010000, Pavir.2KG318800, Pavir.7NG157900, Pavir.2NG024400, Pavir.9NG236500, Pavir.4KG410100, Pavir.5KG029200, Pavir.4NG082400, Pavir.9NG770900, Pavir.2NG475100, Pavir.1NG155300, Pavir.8NG102500, Pavir.9KG522700,
Pavir.1NG555400, Pavir.2KG171900, Pavir.7NG116200, Pavir.4NG067800, Pavir.6NG182200, Pavir.5KG449400, Pavir.9NG283100, Pavir.9NG398700, Pavir.4NG032800, Pavir.9KG142500, Pavir.9KG565900, Pavir.5NG220500, Pavir.7KG374400, Pavir.3KG364200, Pavir.6NG208100, Pavir.5KG018100, Pavir.5KG091400, Pavir.9KG460500, Pavir.9NG575400, Pavir.8NG121100, Pavir.8KG358800, Pavir.J599900, Pavir.8NG333800, Pavir.4KG214200, Pavir.5NG463600,
Pavir.2NG016200, Pavir.7NG134000, Pavir.5KG667200, Pavir.6NG176000, Pavir.2NG147700, Pavir.5NG239600, Pavir.2KG514900, Pavir.2NG135700, Pavir.J600100, Pavir.1NG150500, Pavir.5NG604300, Pavir.2KG588000, Pavir.J307600, Pavir.J243500, Pavir.8KG083100, Pavir.3NG297500, Pavir.2KG357400, Pavir.J468900, Pavir.1NG482100, Pavir.6KG100100, Pavir.2KG472800, Pavir.5NG553900, Pavir.5NG132600, Pavir.8KG196100, Pavir.1NG178300,
Pavir.3NG000500, Pavir.4KG061900, Pavir.6KG027500, Pavir.6NG079000, Pavir.3KG242800, Pavir.9KG290000, Pavir.7NG157700, Pavir.6KG163300, Pavir.5KG216300, Pavir.9NG255100, Pavir.4NG141700, Pavir.4NG061700, Pavir.9NG155800, Pavir.9NG045200, Pavir.7KG123700, Pavir.2KG329300, Pavir.J026400, Pavir.5NG309800, Pavir.3KG276500, Pavir.5KG353900, Pavir.9NG235800, Pavir.9KG526500, Pavir.1NG504200, Pavir.4NG343400, Pavir.6KG170000,
Pavir.2NG510800, Pavir.9KG060000, Pavir.9NG158000, Pavir.5NG409800, Pavir.2KG490200, Pavir.5KG334700, Pavir.2NG622600, Pavir.2KG115200, Pavir.5NG620000, Pavir.9KG002600, Pavir.6KG099700, Pavir.4KG402700, Pavir.9NG732600, Pavir.1KG480800, Pavir.8KG067700, Pavir.5KG717700, Pavir.J716100, Pavir.9KG323700, Pavir.6NG264800, Pavir.2KG471800, Pavir.2NG631000, Pavir.J113700, Pavir.9NG765600, Pavir.4NG079300, Pavir.5NG025900,
Pavir.8NG142300, Pavir.J648700, Pavir.1NG223200, Pavir.7NG337500, Pavir.4KG204900, Pavir.9KG060800, Pavir.7NG331500, Pavir.8KG167000, Pavir.5KG017200, Pavir.8NG097300, Pavir.6KG300300, Pavir.6NG307000, Pavir.9NG155000, Pavir.J203700, Pavir.8NG228100, Pavir.8NG232000, Pavir.7KG265500, Pavir.9KG465900, Pavir.5KG760400, Pavir.7NG180700, Pavir.9NG764700, Pavir.7KG281300, Pavir.6NG008800, Pavir.5NG093600, Pavir.J131100,
Pavir.2KG498800, Pavir.8KG227100, Pavir.6KG131000, Pavir.9NG673500, Pavir.8NG299500, Pavir.2NG365600, Pavir.5KG346100, Pavir.1KG209800, Pavir.7KG009200, Pavir.9KG445600, Pavir.6NG224400, Pavir.9NG490100, Pavir.7NG068400, Pavir.J089200, Pavir.J328400, Pavir.9NG776700, Pavir.8KG207900, Pavir.1KG444400, Pavir.4NG048400, Pavir.J773000, Pavir.2KG290500, Pavir.4KG371300, Pavir.7KG262900, Pavir.1KG409300, Pavir.3KG265400,
Pavir.7NG102600, Pavir.8KG387800, Pavir.2KG335700, Pavir.7KG204500, Pavir.1NG066800, Pavir.5KG592500, Pavir.4NG148800, Pavir.J564200, Pavir.3NG250400, Pavir.3NG112600, Pavir.6NG220900, Pavir.1NG272300, Pavir.4NG223600, Pavir.2NG254500, Pavir.6NG283200, Pavir.6NG179900, Pavir.7NG221300, Pavir.5NG427400, Pavir.8KG110600, Pavir.9NG650000, Pavir.4NG267500, Pavir.3KG267900, Pavir.J245600, Pavir.9NG725600, Pavir.9NG495700,
Pavir.3NG160400, Pavir.2KG108000, Pavir.1KG127000, Pavir.1KG284000, Pavir.9NG688500, Pavir.8KG187200, Pavir.4KG081600, Pavir.9NG628600, Pavir.4NG272900, Pavir.9KG048100, Pavir.3NG151600, Pavir.9KG550900, Pavir.6KG256300, Pavir.9NG526700, Pavir.9KG544900, Pavir.2NG568200, Pavir.7KG171200, Pavir.8KG034600, Pavir.9NG638400, Pavir.9NG394400, Pavir.5KG511700, Pavir.5NG392300, Pavir.J533600, Pavir.2KG582900, Pavir.2NG042400,
Pavir.J181100, Pavir.5NG415200, Pavir.1NG198500, Pavir.9NG537000, Pavir.5KG360700, Pavir.2KG005200, Pavir.4KG149300, Pavir.1KG413600, Pavir.5NG136700, Pavir.8KG067600, Pavir.6KG341800, Pavir.1NG081100, Pavir.1NG431000, Pavir.5KG229400, Pavir.J460200, Pavir.2NG142300, Pavir.1KG226100, Pavir.9KG139200, Pavir.9NG768700, Pavir.1KG150100, Pavir.9NG040600, Pavir.7KG211300, Pavir.J663700, Pavir.8KG274100, Pavir.2NG188400,
Pavir.2KG310100, Pavir.1NG278500, Pavir.9NG147700, Pavir.3KG244600, Pavir.6NG349000, Pavir.3KG320200, Pavir.6NG023700, Pavir.9KG464800, Pavir.J704500, Pavir.2NG154700, Pavir.3NG090100, Pavir.9NG845200, Pavir.1KG063200, Pavir.5NG587800, Pavir.7NG019500, Pavir.7NG235700, Pavir.2NG074100, Pavir.5NG244000, Pavir.5NG467200, Pavir.2NG234200, Pavir.4NG019900, Pavir.9NG089600, Pavir.8KG400100, Pavir.2NG349100, Pavir.1KG501300,
Pavir.3NG314300, Pavir.1KG252700, Pavir.5KG569300, Pavir.9KG350100, Pavir.7KG246500, Pavir.9NG787300, Pavir.4KG361500, Pavir.J749900, Pavir.2KG114200, Pavir.5KG403300, Pavir.8NG116700, Pavir.6KG098500, Pavir.2NG268000, Pavir.9NG797200, Pavir.6NG247700, Pavir.1NG232500, Pavir.9KG411400, Pavir.6KG050400, Pavir.9NG618200, Pavir.9KG123500, Pavir.9KG409400, Pavir.1NG152500, Pavir.J246700, Pavir.J296200, Pavir.7KG336000,
Pavir.2KG096900, Pavir.1KG053400, Pavir.4KG384300, Pavir.5NG056300, Pavir.3KG076200, Pavir.8NG038200, Pavir.8KG375000, Pavir.9KG276600, Pavir.4KG290900, Pavir.1KG060900, Pavir.J280700, Pavir.5NG296800, Pavir.2KG013400, Pavir.9NG837500, Pavir.1KG426800, Pavir.2KG000900, Pavir.9NG198300, Pavir.6NG194100, Pavir.6NG156900, Pavir.1KG179300, Pavir.5NG387400, Pavir.7KG095300, Pavir.9KG399600, Pavir.1NG052200, Pavir.3KG492800,
Pavir.6KG357000, Pavir.7NG287300, Pavir.8NG041600, Pavir.1KG147000, Pavir.5KG336500, Pavir.5NG150700, Pavir.5KG171700, Pavir.6KG038500, Pavir.9KG063000, Pavir.1KG546100, Pavir.7NG031800, Pavir.1NG145200, Pavir.9KG152300, Pavir.5NG117700, Pavir.5KG464800, Pavir.5KG573800, Pavir.5KG407300, Pavir.3KG024800, Pavir.2NG104400, Pavir.7KG082400, Pavir.6KG068700, Pavir.9KG106200, Pavir.3KG386300, Pavir.1KG477600, Pavir.7NG385400,
Pavir.5KG678900, Pavir.1KG001800, Pavir.1NG180800, Pavir.5NG505600, Pavir.7KG300700, Pavir.J492700, Pavir.1NG176100, Pavir.1NG469400, Pavir.9KG169000, Pavir.5KG274700, Pavir.9KG122200, Pavir.9NG498800, Pavir.5NG336900, Pavir.7NG414300, Pavir.2KG560000, Pavir.8KG080800, Pavir.1KG376100, Pavir.2KG419400, Pavir.5NG144100, Pavir.7KG416300, Pavir.1NG197600, Pavir.7NG138600, Pavir.5KG089400, Pavir.J012400, Pavir.3KG216500,
Pavir.7KG218300, Pavir.6KG353000, Pavir.9NG458900, Pavir.J297400, Pavir.5NG442700, Pavir.9NG300100, Pavir.4NG211700, Pavir.4NG190300, Pavir.7NG401800, Pavir.7NG394800, Pavir.1KG413000, Pavir.7KG131800, Pavir.1NG466500, Pavir.8NG156300, Pavir.3NG151700, Pavir.J006400, Pavir.2KG128500, Pavir.7NG104300, Pavir.9KG423700, Pavir.4KG275600, Pavir.2NG639100, Pavir.4NG176200, Pavir.5NG169800, Pavir.7NG337000, Pavir.9KG392900,
Pavir.1KG415400, Pavir.2KG503000, Pavir.J708900, Pavir.8KG388000, Pavir.4NG147400, Pavir.9NG130700, Pavir.5KG140900, Pavir.1KG257300, Pavir.9NG023500, Pavir.4KG061500, Pavir.9KG354800, Pavir.J417900, Pavir.4NG132100, Pavir.1KG510500, Pavir.5NG639900, Pavir.4KG249400, Pavir.4NG296600, Pavir.J167800, Pavir.2KG018000, Pavir.2KG117100, Pavir.3NG212000, Pavir.4KG336700, Pavir.3NG097200, Pavir.J238000, Pavir.5NG587200,
Pavir.3KG562700, Pavir.7KG356000, Pavir.7KG045700, Pavir.5KG482400, Pavir.6KG343000, Pavir.1NG238800, Pavir.1NG527500, Pavir.7KG294800, Pavir.5NG174900, Pavir.7NG081600, Pavir.8KG189500, Pavir.2NG631500, Pavir.7KG003500, Pavir.1NG293200, Pavir.5NG165000, Pavir.9KG275500, Pavir.9NG322700, Pavir.6NG234000, Pavir.5NG357800, Pavir.J377500, Pavir.2NG616900, Pavir.2NG047200, Pavir.2KG499000, Pavir.3NG177100, Pavir.2KG412500,
Pavir.4NG064600, Pavir.2NG208900, Pavir.5KG339100, Pavir.2NG146700, Pavir.9KG579400, Pavir.7KG255400, Pavir.2NG614400, Pavir.5KG634500, Pavir.4NG327200, Pavir.7NG286100, Pavir.9NG487400, Pavir.5KG641900, Pavir.8KG299900, Pavir.8KG193400, Pavir.1NG499200, Pavir.5NG363600, Pavir.5KG445400, Pavir.4NG180400, Pavir.5KG095400, Pavir.4KG221100, Pavir.8KG335100, Pavir.5NG643500, Pavir.6KG077000, Pavir.2NG037700, Pavir.3KG382200,
Pavir.2KG236800, Pavir.3KG082200, Pavir.8NG290500, Pavir.9NG654200, Pavir.6NG264700, Pavir.J433700, Pavir.1KG483600, Pavir.8KG100000, Pavir.8NG115500, Pavir.8NG355000, Pavir.5NG227400, Pavir.3NG075300, Pavir.7NG311500, Pavir.1NG263800, Pavir.7NG111100, Pavir.8NG200700, Pavir.2KG445400, Pavir.8KG156900, Pavir.3NG310600, Pavir.4KG307100, Pavir.1NG439700, Pavir.7NG228100, Pavir.6KG323900, Pavir.5NG391300, Pavir.1KG272100,
Pavir.8KG207400, Pavir.J162600, Pavir.9NG777100, Pavir.1NG098800, Pavir.4KG024700, Pavir.2NG457800, Pavir.9KG331300, Pavir.5KG349700, Pavir.6KG040800, Pavir.8KG242700, Pavir.5NG240700, Pavir.7KG355700, Pavir.9NG496100, Pavir.3KG380300, Pavir.5NG024700, Pavir.1KG539800, Pavir.5KG626300, Pavir.9KG494100, Pavir.5KG198200, Pavir.1NG078800, Pavir.1KG165700, Pavir.6NG274500, Pavir.3KG458600, Pavir.5NG481000, Pavir.5KG666300,
Pavir.2KG178700, Pavir.2NG575600, Pavir.J626800, Pavir.3NG154300, Pavir.9NG196100, Pavir.7KG316400, Pavir.1KG159800, Pavir.9NG536100, Pavir.5KG534400, Pavir.3NG032000, Pavir.2KG521300, Pavir.5KG486100, Pavir.7NG299700, Pavir.3KG517100, Pavir.3NG228200, Pavir.6NG205600, Pavir.J148100, Pavir.1KG457400, Pavir.5NG127600, Pavir.2NG490000, Pavir.7NG435900, Pavir.2KG553600, Pavir.1NG312400, Pavir.9NG038300, Pavir.2NG058800,
Pavir.5NG259600, Pavir.9NG848600, Pavir.4KG053200, Pavir.6KG147400, Pavir.5KG628400, Pavir.2KG285500, Pavir.3KG027300, Pavir.2NG417800, Pavir.2KG350600, Pavir.6KG367900, Pavir.2NG389100, Pavir.3NG005100, Pavir.1NG354300, Pavir.5NG431200, Pavir.2NG629100, Pavir.3KG269900, Pavir.5NG390600, Pavir.8KG096000, Pavir.J011400, Pavir.5KG191800, Pavir.4KG072500, Pavir.5NG394400, Pavir.4KG060600, Pavir.5NG311600, Pavir.4KG331300,
Pavir.2NG485500, Pavir.1KG508700, Pavir.8NG208200, Pavir.6KG256800, Pavir.6KG179500, Pavir.1NG149300, Pavir.3KG012100, Pavir.7NG315500, Pavir.5KG012200, Pavir.5NG542900, Pavir.3NG113000, Pavir.1KG259700, Pavir.4KG089600, Pavir.1KG233200, Pavir.5KG748200, Pavir.3NG280000, Pavir.4KG346900, Pavir.1NG498600, Pavir.6KG217300, Pavir.4NG068100, Pavir.5KG385100, Pavir.4KG324600, Pavir.3NG194200, Pavir.5KG206900, Pavir.9NG604700,
Pavir.5KG483700, Pavir.4NG330400, Pavir.8KG280900, Pavir.6KG147300, Pavir.3KG210500, Pavir.J382600, Pavir.8KG122200, Pavir.9NG391800, Pavir.2NG443500, Pavir.5KG303300, Pavir.1KG248800, Pavir.4KG364800, Pavir.J143400, Pavir.2NG235600, Pavir.6KG074000, Pavir.4NG182500, Pavir.2KG131600, Pavir.8NG354800, Pavir.3KG242300, Pavir.8NG027300, Pavir.3KG345400, Pavir.6NG097900, Pavir.6KG068600, Pavir.5NG283200, Pavir.7KG093000,
Pavir.2KG023100, Pavir.6NG153900, Pavir.9NG125300, Pavir.4KG066800, Pavir.3NG113400, Pavir.7KG110000, Pavir.2NG463300, Pavir.5KG102200, Pavir.6NG103900, Pavir.3NG250500, Pavir.6NG361000, Pavir.1NG526000, Pavir.7KG254400, Pavir.1KG409100, Pavir.9NG396600, Pavir.5KG004400, Pavir.9KG549400, Pavir.9NG124300, Pavir.5KG576500, Pavir.9NG837300, Pavir.6KG065400, Pavir.5KG423300, Pavir.6NG005500, Pavir.5KG351300, Pavir.4KG290400,
Pavir.1NG544400, Pavir.1NG520500, Pavir.9KG337500, Pavir.8KG064500, Pavir.5NG356300, Pavir.3KG448400, Pavir.J442000, Pavir.4KG274400, Pavir.9KG623600, Pavir.7NG103600, Pavir.9NG412500, Pavir.5KG096100, Pavir.7NG132800, Pavir.1NG297200, Pavir.1KG350800, Pavir.2NG275600, Pavir.7NG102100, Pavir.9KG233800, Pavir.8NG227800, Pavir.6NG288500, Pavir.9KG495000, Pavir.9KG133800, Pavir.1NG303100, Pavir.5NG325200, Pavir.1KG293900,
Pavir.9KG199600, Pavir.3KG347300, Pavir.7KG183400, Pavir.6NG251000, Pavir.3NG147000, Pavir.9NG620600, Pavir.9NG707000, Pavir.2KG272700, Pavir.1NG080400, Pavir.9NG637800, Pavir.8KG030300, Pavir.4NG166200, Pavir.8KG133000, Pavir.5KG463600, Pavir.5NG361200, Pavir.8NG269700, Pavir.7NG360100, Pavir.9NG434300, Pavir.3KG534900, Pavir.5KG130000, Pavir.6KG113600, Pavir.5KG685200, Pavir.3KG295800, Pavir.9KG648300, Pavir.8KG216500

Regulon: Pavir.6NG358100 targets
